# Ribosome biogenesis in eukaryotes - Cupriavidus basilensis
KEGG pathway cbw03008
Organism: Cupriavidus basilensis (Prokaryotes > Bacteria > Betaproteobacteria > Cupriavidus)
The steps and any description are KEGG's general ones. This genome's genes are matched to them by orthology.
Class: Genetic Information Processing > Translation

Genes:
* RR42_m2849: Ribonuclease III [K03685; EC 3.1.26.3]
* RR42_m3002: 3'-to-5' oligoribonuclease (orn) [K13288; EC 3.1.-.-]
* RR42_m0054: Serine/threonine protein kinase involved in cell cycle control [K07178; EC 2.7.11.1]
